Organism: Belliella pelovolcani. Proteins placed by automatic annotation (unreviewed entries).

Sub-pathway: pyridoxine 5'-phosphate from D-erythrose 4-phosphate
Step 5 of 5: pyridoxine 5'-phosphate synthase (EC 2.6.99.2). Genes: pdxJ (SAMN05421761_10187, A0A1N7JJX9)
  3-amino-2-oxopropyl phosphate + 1-deoxy-D-xylulose 5-phosphate = pyridoxine 5'-phosphate + phosphate + 2 H2O + H(+) [RHEA:15265]

Pathway: pyridoxine 5'-phosphate biosynthesis (cofactor biosynthesis) in Belliella pelovolcani.
